Pathway: Glycerolipid metabolism - Ruminiclostridium herbifermentans
KEGG pathway rher00561
Organism: Ruminiclostridium herbifermentans (Prokaryotes > Bacteria > Clostridia > Ruminiclostridium)
Projected from a reference pathway through KEGG orthologs, so not all of it need apply to this organism.
Class: Metabolism > Lipid metabolism

Reactions
1-Acyl-sn-glycerol 3-phosphate => Phosphatidate. Phosphatidate + CoA <=> 1-Acyl-sn-glycerol 3-phosphate + Acyl-CoA (R02241, EC 2.3.1.51). Catalysed by 1-acyl-sn-glycerol-3-phosphate acyltransferase: EHE19_007475.
Acyl phosphate + sn-Glycerol 3-phosphate => 1-Acyl-sn-glycerol 3-phosphate. Acyl phosphate + sn-Glycerol 3-phosphate <=> 1-Acyl-sn-glycerol 3-phosphate + Orthophosphate (R12241, EC 2.3.1.275). Catalysed by acyl phosphate:glycerol-3-phosphate acyltransferase: plsY (EHE19_007920).
1,2-Diacyl-sn-glycerol => Phosphatidate. ATP + 1,2-Diacyl-sn-glycerol <=> ADP + Phosphatidate (R02240, EC 2.7.1.107). Catalysed by diacylglycerol kinase (ATP): EHE19_012100.
1,2-Diacyl-sn-glycerol => 3-D-Glucosyl-1,2-diacylglycerol. UDP-glucose + 1,2-Diacyl-sn-glycerol <=> UDP + 3-D-Glucosyl-1,2-diacylglycerol (R02689, EC 2.4.1.315). Catalysed by processive 1,2-diacylglycerol beta-glucosyltransferase: EHE19_000175.
3-D-Glucosyl-1,2-diacylglycerol => Diglucosyldiacylglycerol. 3-D-Glucosyl-1,2-diacylglycerol + UDP-glucose <=> Diglucosyldiacylglycerol + UDP (R04377, EC 2.4.1.315). Catalysed by processive 1,2-diacylglycerol beta-glucosyltransferase: EHE19_000175.
Digalactosyl-diacylglycerol => 1,2-Diacyl-3-beta-D-galactosyl-sn-glycerol. Digalactosyl-diacylglycerol + H2O <=> 1,2-Diacyl-3-beta-D-galactosyl-sn-glycerol + D-Galactose (R04470, EC 3.2.1.22). Catalysed by alpha-galactosidase: EHE19_002800, EHE19_007205, EHE19_007720, EHE19_017705.
D-Glyceraldehyde <=> D-Glycerate. D-Glyceraldehyde + NAD+ + H2O <=> D-Glycerate + NADH + H+ (R01752, EC 1.2.1.3). Catalysed by aldehyde dehydrogenase (NAD+): EHE19_004380.
D-Glycerate => 2-Phospho-D-glycerate. D-Glycerate + ATP <=> 2-Phospho-D-glycerate + ADP (R08572, EC 2.7.1.165). Catalysed by glycerate 2-kinase: EHE19_011585.
Glycerol <=> D-Glyceraldehyde. Glycerol + NADP+ <=> D-Glyceraldehyde + NADPH + H+ (R01041, EC 1.1.1.2). Catalysed by alcohol dehydrogenase (NADP+): EHE19_007170.
Acyl-[acyl-carrier protein] => Acyl phosphate. Acyl-[acyl-carrier protein] + Orthophosphate <=> Acyl phosphate + Acyl-carrier protein (R12240, EC 2.3.1.274). Catalysed by phosphate acyltransferase: plsX (EHE19_010595).
